# Manes.05G049500 targets

Organism: Manihot esculenta
Source: PlantRegMap
Method: promoter scan with the factor's binding motif, no further support

Genes with the motif in their promoter (183):
Manes.01G038700, Manes.01G055000, Manes.01G096800, Manes.01G150800, Manes.01G174500, Manes.01G182700, Manes.01G212500, Manes.01G222900, Manes.01G235600, Manes.01G247400, Manes.01G254100, Manes.01G259800, Manes.01G269700, Manes.02G037700, Manes.02G074300, Manes.02G075000, Manes.02G097000, Manes.02G105100, Manes.02G137200, Manes.02G139700, Manes.02G153000, Manes.02G167200, Manes.02G184400, Manes.02G197700, Manes.03G057600,
Manes.03G068100, Manes.03G070300, Manes.03G072500, Manes.03G092400, Manes.03G108000, Manes.03G118500, Manes.03G118900, Manes.03G155700, Manes.03G180600, Manes.04G119100, Manes.04G128200, Manes.04G152100, Manes.04G156000, Manes.04G159200, Manes.05G018900, Manes.05G039400, Manes.05G046300, Manes.05G124900, Manes.05G133100, Manes.05G139100, Manes.05G141300, Manes.05G158800, Manes.05G167600, Manes.05G185600, Manes.05G207100,
Manes.06G005000, Manes.06G032900, Manes.06G062700, Manes.06G070000, Manes.06G093500, Manes.06G115100, Manes.06G122600, Manes.06G132300, Manes.06G157000, Manes.06G158300, Manes.06G164100, Manes.06G164200, Manes.06G173700, Manes.07G008000, Manes.07G023200, Manes.07G044600, Manes.07G046000, Manes.07G069900, Manes.07G110900, Manes.07G112000, Manes.07G115100, Manes.07G142300, Manes.08G003700, Manes.08G023600, Manes.08G024900,
Manes.08G047000, Manes.08G081500, Manes.08G087700, Manes.08G103400, Manes.08G123000, Manes.08G142500, Manes.09G010900, Manes.09G012100, Manes.09G031400, Manes.09G046000, Manes.09G055200, Manes.09G060300, Manes.09G088600, Manes.09G091100, Manes.09G101900, Manes.09G102800, Manes.09G125400, Manes.09G153800, Manes.09G154000, Manes.09G172200, Manes.09G177900, Manes.09G188800, Manes.10G022200, Manes.10G029900, Manes.10G030000,
Manes.10G082100, Manes.10G086800, Manes.10G109000, Manes.10G114200, Manes.10G116400, Manes.10G139000, Manes.10G139100, Manes.10G142100, Manes.11G028700, Manes.11G048500, Manes.11G051800, Manes.11G087500, Manes.11G141100, Manes.11G146800, Manes.11G148900, Manes.11G149500, Manes.12G002100, Manes.12G007900, Manes.12G010100, Manes.12G011500, Manes.12G019200, Manes.12G054000, Manes.12G081100, Manes.12G085300, Manes.12G092300,
Manes.12G112900, Manes.12G140000, Manes.12G150500, Manes.12G158500, Manes.13G006500, Manes.13G030000, Manes.13G032500, Manes.13G032600, Manes.13G086100, Manes.13G086500, Manes.13G089100, Manes.13G099600, Manes.13G106000, Manes.13G117500, Manes.13G118500, Manes.14G006000, Manes.14G008000, Manes.14G040500, Manes.14G054600, Manes.14G066400, Manes.14G074000, Manes.14G103500, Manes.14G130300, Manes.14G137700, Manes.15G039400,
Manes.15G043600, Manes.15G052600, Manes.15G121300, Manes.16G012300, Manes.16G043100, Manes.16G043500, Manes.16G057400, Manes.16G071000, Manes.16G075600, Manes.16G076500, Manes.16G090100, Manes.16G101900, Manes.16G107900, Manes.16G136500, Manes.17G010300, Manes.17G063600, Manes.17G091500, Manes.17G096100, Manes.17G119200, Manes.17G120600, Manes.18G007900, Manes.18G050500, Manes.18G059400, Manes.18G068600, Manes.18G085600,
Manes.18G126700, Manes.18G136200, Manes.18G145600, Manes.S024700, Manes.S048400, Manes.S068300, Manes.S088400, Manes.S111700
